Multi-process regulation > Rop-GTPase regulatory system > small GTPase (ROP)
Vanilla planifolia, MapMan bin assignment (PLAZA 5.0)

Identifier: 27.4.1
Parent bin: Multi-process regulation > Rop-GTPase regulatory system

Genes assigned to this bin (9):
HPP92_002486 HPP92_002944 HPP92_007325 HPP92_010018 HPP92_012939 HPP92_020722 HPP92_024577 HPP92_025908 HPP92_025913
